Peptidoglycan biosynthesis in Ruegeria profundi

Class: Cell wall biogenesis. Proteins placed by automatic annotation (unreviewed entries).

Member: D-alanine--D-alanine ligase (EC 6.3.2.4). Genes: ddl (AVO44_09075, A0A0X3TWD5)
  2 D-alanine + ATP = D-alanyl-D-alanine + ADP + phosphate + H(+) [RHEA:11224]
Member: UDP-N-acetylmuramate dehydrogenase (EC 1.3.1.98). Genes: murB (AVO44_09080, A0A0X3TUH6)
  UDP-N-acetyl-alpha-D-muramate + NADP(+) = UDP-N-acetyl-3-O-(1-carboxyvinyl)-alpha-D-glucosamine + NADPH + H(+) [RHEA:12248]
Member: glutamate racemase (EC 5.1.1.3). Genes: murI (AVO44_00185, A0A0X3U1N6)
  L-glutamate = D-glutamate [RHEA:12813]
Member: UDP-N-acetylmuramoyl-L-alanine--D-glutamate ligase (EC 6.3.2.9). Genes: murD (AVO44_09125, A0A0X3TV74)
  UDP-N-acetyl-alpha-D-muramoyl-L-alanine + D-glutamate + ATP = UDP-N-acetyl-alpha-D-muramoyl-L-alanyl-D-glutamate + ADP + phosphate + H(+) [RHEA:16429]
Member: UDP-N-acetylglucosamine 1-carboxyvinyltransferase (EC 2.5.1.7). Genes: murA (AVO44_19905, A0A0X3TDI8)
  phosphoenolpyruvate + UDP-N-acetyl-alpha-D-glucosamine = UDP-N-acetyl-3-O-(1-carboxyvinyl)-alpha-D-glucosamine + phosphate [RHEA:18681]
Member: UDP-N-acetylmuramate--L-alanine ligase (EC 6.3.2.8). Genes: murC (AVO44_09095, A0A0X3TUJ6)
  UDP-N-acetyl-alpha-D-muramate + L-alanine + ATP = UDP-N-acetyl-alpha-D-muramoyl-L-alanine + ADP + phosphate + H(+) [RHEA:23372]
Member: UDP-N-acetylmuramoyl-L-alanyl-D-glutamate--2,6-diaminopimelate ligase (EC 6.3.2.13). Genes: murE (AVO44_09140, A0A0X3U1A2)
  UDP-N-acetyl-alpha-D-muramoyl-L-alanyl-D-glutamate + meso-2,6-diaminopimelate + ATP = UDP-N-acetyl-alpha-D-muramoyl-L-alanyl-gamma-D-glutamyl-meso-2,6-diaminopimelate + ADP + phosphate + H(+) [RHEA:23676]
Member: peptidoglycan glycosyltransferase (EC 2.4.99.28). Genes: mtgA (AVO44_20030, A0A0X3TCU2), mrdB (AVO44_14535, A0A0X3TRK7), AVO44_15075 (A0A0X3TT64), AVO44_02145 (A0A0X3U1Y7)
  [GlcNAc-(1->4)-Mur2Ac(oyl-L-Ala-gamma-D-Glu-L-Lys-D-Ala-D-Ala)](n)-di-trans,octa-cis-undecaprenyl diphosphate + beta-D-GlcNAc-(1->4)-Mur2Ac(oyl-L-Ala-gamma-D-Glu-L-Lys-D-Ala-D-Ala)-di-trans,octa-cis-undecaprenyl diphosphate = [GlcNAc-(1->4)-Mur2Ac(oyl-L-Ala-gamma-D-Glu-L-Lys-D-Ala-D-Ala)](n+1)-di-trans,octa-cis-undecaprenyl diphosphate + di-trans,octa-cis-undecaprenyl diphosphate + H(+) [RHEA:23708]
Member: UDP-N-acetylmuramoyl-tripeptide--D-alanyl-D-alanine ligase (EC 6.3.2.10). Genes: murF (AVO44_09135, A0A0X3TUH5)
  D-alanyl-D-alanine + UDP-N-acetyl-alpha-D-muramoyl-L-alanyl-gamma-D-glutamyl-meso-2,6-diaminopimelate + ATP = UDP-N-acetyl-alpha-D-muramoyl-L-alanyl-gamma-D-glutamyl-meso-2,6-diaminopimeloyl-D-alanyl-D-alanine + ADP + phosphate + H(+) [RHEA:28374]
Member: phospho-N-acetylmuramoyl-pentapeptide-transferase (EC 2.7.8.13). Genes: mraY (AVO44_09130, A0A0X3TUH7)
  UDP-N-acetyl-alpha-D-muramoyl-L-alanyl-gamma-D-glutamyl-meso-2,6-diaminopimeloyl-D-alanyl-D-alanine + di-trans,octa-cis-undecaprenyl phosphate = di-trans,octa-cis-undecaprenyl diphospho-N-acetyl-alpha-D-muramoyl-L-alanyl-D-glutamyl-meso-2,6-diaminopimeloyl-D-alanyl-D-alanine + UMP [RHEA:28386]
Member: undecaprenyldiphospho-muramoylpentapeptide beta-N-acetylglucosaminyltransferase (EC 2.4.1.227). Genes: murG (AVO44_09100, A0A0X3TUJ2)
  di-trans,octa-cis-undecaprenyl diphospho-N-acetyl-alpha-D-muramoyl-L-alanyl-D-glutamyl-meso-2,6-diaminopimeloyl-D-alanyl-D-alanine + UDP-N-acetyl-alpha-D-glucosamine = di-trans,octa-cis-undecaprenyl diphospho-[N-acetyl-alpha-D-glucosaminyl-(1->4)]-N-acetyl-alpha-D-muramoyl-L-alanyl-D-glutamyl-meso-2,6-diaminopimeloyl-D-alanyl-D-alanine + UDP + H(+) [RHEA:31227]
Other members. Genes: AVO44_17420 (A0A0X3TNT3), AVO44_15375 (A0A0X3TPM8), AVO44_14630 (A0A0X3TRL7), murJ (AVO44_14450, A0A0X3TRM1), AVO44_08600 (A0A0X3TU79), AVO44_11605 (A0A0X3U073), AVO44_00085 (A0A0X3U1M0), AVO44_00765 (A0A0X3U515)
